Carbohydrate-active enzymes of one genome, by CAZy family (locus or protein name [GenBank protein]).
Glycoside Hydrolases (GH) in 28 proteins; GlycosylTransferases (GT) in 31 proteins; Carbohydrate Esterases (CE) in 3 proteins; Carbohydrate-Binding Modules (CBM) in 13 proteins

GH1
  AAFQ93_02820 [XHB97662.1]
  AAFQ93_07120 (LacG) [XHB96715.1]
GH2+CBM71+CBM71
  AAFQ93_05175 [XHB96346.1]
  AAFQ93_08925 (BgaA) [XHB98091.1]
GH13
  AAFQ93_04785 [XHB98034.1]
  AAFQ93_03520 [XHB97794.1]
GH20
  AAFQ93_02145 [XHB97550.1]
GH20+GH20
  AAFQ93_01575 (StrH) [XHB97452.1]
GH23
  AAFQ93_07035 [XHB96699.1]
GH25
  AAFQ93_06290 [XHB96561.1]
GH29
  AAFQ93_00395 [XHB97243.1]
GH32
  AAFQ93_09155 [XHB97098.1]
GH35
  AAFQ93_01565 [XHB97450.1]
GH38
  AAFQ93_02135 [XHB97548.1]
GH73
  AAFQ93_06400 [XHB96581.1]
GH77
  AAFQ93_01340 (MalQ) [XHB97407.1]
GH92
  AAFQ93_02125 [XHB97546.1]
GH95
  AAFQ93_00270 [XHB97218.1]
GH101+CBM32
  AAFQ93_08235 [XHB96927.1]
GH125
  AAFQ93_02130 [XHB97547.1]
GT1
  AAFQ93_02680 [XHB97637.1]
GT2
  AAFQ93_02945 [XHB97685.1]
  AAFQ93_02965 [XHB97689.1]
  AAFQ93_09125 [XHB97092.1]
  AAFQ93_02960 [XHB97688.1]
  AAFQ93_06385 [XHB96579.1]
  AAFQ93_03570 [XHB97804.1]
  AAFQ93_04855 [XHB98047.1]
  AAFQ93_03585 [XHB97807.1]
  AAFQ93_02215 [XHB97564.1]
  AAFQ93_05315 [XHB96370.1]
GT4
  AAFQ93_03005 (GtfA) [XHB97697.1]
  AAFQ93_05990 [XHB96503.1]
  AAFQ93_05995 [XHB96504.1]
GT5
  AAFQ93_07255 (GlgA) [XHB96742.1]
GT8
  AAFQ93_02955 [XHB97687.1]
  AAFQ93_03010 (GtfB) [XHB97698.1]
  AAFQ93_02950 [XHB97686.1]
GT8+GT8+GT101
  AAFQ93_02970 [XHB97690.1]
GT26
  AAFQ93_03560 [XHB97802.1]
GT28
  AAFQ93_08890 [XHB97049.1]
GT35
  AAFQ93_01335 (GlgP) [XHB97406.1]
GT51
  AAFQ93_02855 (Pbp1B) [XHB97669.1]
  AAFQ93_02590 (Pbp2A) [XHB97633.1]
  AAFQ93_04275 (Pbp1A) [XHB97936.1]
GT113
  AAFQ93_02975 [XHB97691.1]
GT119
  AAFQ93_05945 [XHB96494.1]
  AAFQ93_05210 [XHB96351.1]
GT121
  AAFQ93_04580 [XHB97993.1]
GTnc
  AAFQ93_03575 [XHB97805.1]
CE4
  AAFQ93_05235 (PgdA) [XHB96356.1]
CE7
  AAFQ93_00455 [XHB97254.1]
CE9
  AAFQ93_00735 (NagA) [XHB97308.1]
CBM32+GH20+CBM32+GH84+CBM32+CBM32+CBM32
  AAFQ93_08230 [XHB96926.1]
CBM32+GH85
  AAFQ93_00200 [XHB97204.1]
CBM34+GH13
  AAFQ93_08945 [XHB97057.1]
CBM40+GH33
  AAFQ93_00445 [XHB97252.1]
  AAFQ93_00450 [XHB97253.1]
CBM41+CBM48+GH13
  AAFQ93_07280 (PulA) [XHB96747.1]
CBM48+GH13
  AAFQ93_07270 (GlgB) [XHB96745.1]
CBM50
  AAFQ93_02250 [XHB97571.1]
  AAFQ93_03095 [XHB97714.1]

The entry described above is Streptococcus nidrosiense SO-23-1.